D-alanine biosynthesis in Thermoanaerobacterium saccharolyticum JW/SL-YS485

Class: Amino-acid biosynthesis. Proteins placed by automatic annotation (unreviewed entries).

Sub-pathway: D-alanine from L-alanine
Step 1 of 1: alanine racemase (EC 5.1.1.1). Genes: Tsac_1140 (I3VUF8)
  L-alanine = D-alanine [RHEA:20249]
